Arginine biosynthesis in Niastella koreensis GR20-10

Genome GCF_000246855.1 (Bacteroidota); 10 of 12 orthologous groups present.

- ArgA, N-acetylglutamate synthase (COG1246; EC 2.3.1.1): NIAKO_RS03195 (WP_014216955.1, 163 aa), NIAKO_RS05390 (WP_014217384.1, 159 aa), NIAKO_RS14780 (WP_014219253.1, 164 aa), NIAKO_RS23720 (WP_014220997.1, 141 aa), NIAKO_RS28325 (WP_014221893.1, 147 aa)
- ArgB, N-acetylglutamate kinase (COG0548; EC 2.7.2.8): NIAKO_RS28035 (WP_014221835.1, 261 aa)
- ArgC, N-acetyl-gamma-glutamylphosphate reductase (COG0002; EC 1.2.1.38): NIAKO_RS39405 (WP_244883927.1, 126 aa), NIAKO_RS39410 (WP_244883937.1, 188 aa)
- ArgD, Acetylornithine aminotransferase (COG4992; EC 2.6.1.11;EC 2.6.1.17): NIAKO_RS20350 (WP_014220331.1, 408 aa), NIAKO_RS27920 (WP_014221812.1, 394 aa), NIAKO_RS28025 (WP_014221833.1, 384 aa)
- ArgE, Acetylornithine deacetylase (COG0624; EC 3.5.1.16): NIAKO_RS02160 (WP_014216752.1, 417 aa), NIAKO_RS28040 (WP_014221836.1, 357 aa), NIAKO_RS34600 (WP_014223160.1, 453 aa)
- CarA, Carbamoylphosphate synthase small subunit (COG0505; EC 6.3.5.5): NIAKO_RS21840 (WP_014220625.1, 369 aa)
- CarB, Carbamoylphosphate synthase large subunit (COG0458; EC 6.3.5.5): NIAKO_RS28450 (WP_014221919.1, 940 aa)
- ArgF, Ornithine carbamoyltransferase (COG0078; EC 2.1.3.3): NIAKO_RS28030 (WP_014221834.1, 322 aa)
- ArgG, Argininosuccinate synthase (COG0137; EC 6.3.4.5): NIAKO_RS28015 (WP_014221832.1, 400 aa)
- ArgH, Argininosuccinate lyase (COG0165; EC 4.3.2.1): NIAKO_RS28045 (WP_014221837.1, 432 aa)
Not found in this genome: ArgJ (COG1364), ArgD (COG0160)
